Glycerophospholipid metabolism in Thiomonas bhubaneswarensis

Class: Membrane lipid metabolism. Proteins placed by automatic annotation (unreviewed entries).

Member: glycerol-3-phosphate dehydrogenase [NAD(P)(+)] (EC 1.1.1.94); glycerol-3-phosphate dehydrogenase (NAD(+)) (EC 1.1.1.8). Genes: gpsA (Ga0061069_101204, A0A0K6HQP4), gpsA (Ga0061069_102142, A0A0K6HUS7)
  sn-glycerol 3-phosphate + NAD(+) = dihydroxyacetone phosphate + NADH + H(+) [RHEA:11092]
  sn-glycerol 3-phosphate + NADP(+) = dihydroxyacetone phosphate + NADPH + H(+) [RHEA:11096]
